UMP biosynthesis via de novo pathway in Niastella yeongjuensis

Class: Pyrimidine metabolism. Proteins placed by automatic annotation (unreviewed entries).

Sub-pathway: (S)-dihydroorotate from bicarbonate
Step 1 of 3: carbamoyl-phosphate synthase (glutamine-hydrolyzing) (EC 6.3.5.5); glutaminase (EC 3.5.1.2). Genes: carA (A4H97_13340, A0A1V9EAH7)
  hydrogencarbonate + L-glutamine + 2 ATP + H2O = carbamoyl phosphate + L-glutamate + 2 ADP + phosphate + 2 H(+) [RHEA:18633]
  L-glutamine + H2O = L-glutamate + NH4(+) [RHEA:15889]
Step 2 of 3: aspartate carbamoyltransferase (EC 2.1.3.2). Genes: pyrB (A4H97_16795, A0A1V9E175)
  carbamoyl phosphate + L-aspartate = N-carbamoyl-L-aspartate + phosphate + H(+) [RHEA:20013]

Sub-pathway: orotate from (S)-dihydroorotate (quinone route)
Step 1 of 1: dihydroorotate dehydrogenase (quinone) (EC 1.3.5.2). Genes: pyrD (A4H97_06555, A0A1V9ELZ7)
  (S)-dihydroorotate + a quinone = orotate + a quinol [RHEA:30187]

Sub-pathway: UMP from orotate
Step 1 of 2: orotate phosphoribosyltransferase (EC 2.4.2.10). Genes: pyrE (A4H97_16815, A0A1V9E1E4)
  orotidine 5'-phosphate + diphosphate = orotate + 5-phospho-alpha-D-ribose 1-diphosphate [RHEA:10380]
Step 2 of 2: orotidine-5'-phosphate decarboxylase (EC 4.1.1.23). Genes: A4H97_26980 (A0A1V9F0G4)
  orotidine 5'-phosphate + H(+) = UMP + CO2 [RHEA:11596]
